Nucleotide Metabolism in Gordonia westfalica DSM 44215
Subsystem of EMBL GEMs Gordonia westfalica DSM 44215, a genome-scale metabolic model of Gordonia westfalica DSM 44215. It holds 3 reactions and 3 genes.
The model file names no subsystems; reactions are grouped by the subsystem or pathway that their identifiers have in BiGG, VMH, KEGG or MetaCyc, so a group may be only a fragment of its pathway.

1. Adenylate kinase (Inorganic triphosphate) (ADK2), EC 2.7.4.3
   AMP + Inorganic triphosphate <=> ADP + Diphosphate  (cytosol)
   Genes: WP_074854154.1

2. CTP synthase  NH3 (CTPS1), EC 6.3.4.2
   ATP + Ammonium + UTP => ADP + CTP + 2 H+ + Phosphate  (cytosol)
   Genes: WP_074848504.1

3. 5-Methylcytosine aminohydrolase (MCSNAH), EC 3.5.4.1
   H+ + H2O + 5-Methylcytosine <=> Ammonium + Thymine  (cytosol)
   Genes: WP_074853138.1

Genes: WP_074854154.1, WP_074848504.1, WP_074853138.1